Photosynthesis > photophosphorylation > photosystem II > photosynthetic acclimation > acclimation factor activities > light-responsive regulatory protein (SEP)
Brassica rapa, MapMan bin assignment (PLAZA 5.0)

Identifier: 1.1.1.5.5.3
Parent bin: Photosynthesis > photophosphorylation > photosystem II > photosynthetic acclimation > acclimation factor activities

Genes assigned to this bin (5):
BraA01t00414Z, BraA01t01881Z, BraA03t14832Z, BraA05t22502Z, BraA09t41180Z
